Nitrogen metabolism - Polynucleobacter yangtzensis
KEGG pathway pyt00910
Organism: Polynucleobacter yangtzensis (Prokaryotes > Bacteria > Betaproteobacteria > Polynucleobacter)
The steps and any description are KEGG's general ones. This genome's genes are matched to them by orthology.
Class: Metabolism > Energy metabolism

## Reactions
L-Glutamate <=> Ammonia. L-Glutamate + NAD+ + H2O <=> 2-Oxoglutarate + Ammonia + NADH + H+ (R00243, EC 1.4.1.3). Catalysed by glutamate dehydrogenase (NAD(P)+): PKF023_13330.
L-Glutamate <=> Ammonia. L-Glutamate + NADP+ + H2O <=> 2-Oxoglutarate + Ammonia + NADPH + H+ (R00248, EC 1.4.1.13, 1.4.1.3). Catalysed by glutamate dehydrogenase (NAD(P)+): PKF023_13330; glutamate synthase (NADPH) large chain: gltB (PKF023_00900); glutamate synthase (NADPH) small chain: gltD (PKF023_00910).
L-Glutamine => L-Glutamate. 2 L-Glutamate + NADP+ <=> L-Glutamine + 2-Oxoglutarate + NADPH + H+ (R00114, EC 1.4.1.13). Catalysed by glutamate synthase (NADPH) large chain: gltB; glutamate synthase (NADPH) small chain: gltD.
CO2 => HCO3-. HCO3- + H+ <=> CO2 + H2O (R10092, EC 4.2.1.1). Catalysed by carbonic anhydrase: yadF (PKF023_18830).
2-Nitropropane => Nitrite. Ethylnitronate + Oxygen + Reduced FMN <=> Acetaldehyde + Nitrite + FMN + H2O (R00025, EC 1.13.12.16). Catalysed by nitronate monooxygenase: PKF023_09160.
